Glyoxylate and dicarboxylate metabolism - Nitrosopumilus oxyclinae
KEGG pathway nox00630
Organism: Nitrosopumilus oxyclinae (Prokaryotes > Archaea > Nitrososphaerota > Nitrosopumilus)
Derived from the reference map by orthology, which does not show that the pathway is active here.
Class: Metabolism > Carbohydrate metabolism

[Glyoxylate cycle (module M00012, partly present)]
(1) Acetyl-CoA + Oxaloacetate <=> Citrate. Citrate + CoA <=> Acetyl-CoA + H2O + Oxaloacetate (R00351, EC 2.3.3.5). Catalysed by 2-methylcitrate synthase: C5F49_06240.
(2) Citrate <=> cis-Aconitate. Citrate <=> cis-Aconitate + H2O (R01325, EC 4.2.1.3). Catalysed by aconitate hydratase A / 2-methylisocitrate dehydratase: C5F49_07630.
(3) cis-Aconitate <=> Isocitrate. Isocitrate <=> cis-Aconitate + H2O (R01900, EC 4.2.1.3). Catalysed by aconitate hydratase A / 2-methylisocitrate dehydratase: C5F49_07630.
(4) Isocitrate => Glyoxylate. Reaction R00479. No gene is listed for this step.
(5) Acetyl-CoA + Glyoxylate => (S)-Malate. Reaction R00472 or R00473 then R10612. No gene is listed for this step.
(6) (S)-Malate <=> Oxaloacetate. (S)-Malate + NAD+ <=> Oxaloacetate + NADH + H+ (R00342, EC 1.1.1.37). Catalysed by malate dehydrogenase: C5F49_01790.

[Propanoyl-CoA metabolism, propanoyl-CoA => succinyl-CoA (module M00741, partly present)]
(1) Propanoyl-CoA => (S)-Methylmalonyl-CoA. Reaction R01859. No gene is listed for this step.
(2) (S)-Methylmalonyl-CoA => (R)-Methylmalonyl-CoA. (R)-Methylmalonyl-CoA <=> (S)-Methylmalonyl-CoA (R02765, EC 5.1.99.1). Catalysed by methylmalonyl-CoA/ethylmalonyl-CoA epimerase: mce (C5F49_03770).
(3) (R)-Methylmalonyl-CoA <=> Succinyl-CoA (R00833, EC 5.4.99.2). Catalysed by methylmalonyl-CoA mutase, N-terminal domain: C5F49_03760; methylmalonyl-CoA mutase, C-terminal domain: C5F49_03720.

[Further reactions]
  Acetyl-CoA => Acetoacetyl-CoA. 2 Acetyl-CoA <=> CoA + Acetoacetyl-CoA (R00238, EC 2.3.1.9). Catalysed by acetyl-CoA C-acetyltransferase: C5F49_04570, C5F49_08435.
  (2S)-Ethylmalonyl-CoA <=> (2R)-Ethylmalonyl-CoA (R09979, EC 5.1.99.1). Catalysed by methylmalonyl-CoA/ethylmalonyl-CoA epimerase: mce.
  2-Phosphoglycolate => Glycolate. 2-Phosphoglycolate + H2O <=> Glycolate + Orthophosphate (R01334, EC 3.1.3.18). Catalysed by phosphoglycolate phosphatase: C5F49_05550.
  Glycolate + Oxygen <=> Glyoxylate + Hydrogen peroxide (R00475, EC 1.1.3.15). Catalysed by glycolate dehydrogenase FAD-linked subunit: C5F49_05260.
  Glyoxylate + L-Glutamate => 2-Oxoglutarate + Glycine. Glycine + 2-Oxoglutarate <=> Glyoxylate + L-Glutamate (R00372, EC 2.6.1.-). Catalysed by glyoxylate aminotransferase: C5F49_00850.
  Glyoxylate => Glycine. L-Alanine + Glyoxylate <=> Pyruvate + Glycine (R00369, EC 2.6.1.-). Catalysed by glyoxylate aminotransferase: C5F49_00850.
  Glycine => L-Serine. 5,10-Methylenetetrahydrofolate + Glycine + H2O <=> Tetrahydrofolate + L-Serine (R00945, EC 2.1.2.1). Catalysed by glycine hydroxymethyltransferase: C5F49_09170.
  Hydroxypyruvate => D-Glycerate. D-Glycerate + NAD+ <=> Hydroxypyruvate + NADH + H+ (R01388, EC 1.1.1.26). Catalysed by glyoxylate reductase: C5F49_02170.
  Glycolate => Glyoxylate. Glycolate + Acceptor <=> Glyoxylate + Reduced acceptor (R00476, EC 1.1.99.14). Catalysed by glycolate dehydrogenase FAD-linked subunit: C5F49_05260.
  Glycolate <=> Glyoxylate. Glycolate + NAD+ <=> Glyoxylate + NADH + H+ (R00717, EC 1.1.1.26). Catalysed by glyoxylate reductase: C5F49_02170.
  L-Glutamate => L-Glutamine. ATP + L-Glutamate + Ammonia <=> ADP + Orthophosphate + L-Glutamine (R00253, EC 6.3.1.2). Catalysed by glutamine synthetase: glnA (C5F49_09055), glnA (C5F49_09155).
  D-Glycerate => 2-Phospho-D-glycerate. D-Glycerate + ATP <=> 2-Phospho-D-glycerate + ADP (R08572, EC 2.7.1.165). Catalysed by glycerate 2-kinase: C5F49_06310.
  Acetate => Acetyl-CoA. ATP + Acetate + CoA <=> AMP + Diphosphate + Acetyl-CoA (R00235, EC 6.2.1.1). Catalysed by acetyl-CoA synthetase: C5F49_04345, acs (C5F49_05430).
  N-Formylderivatives => Formate. 10-Formyltetrahydrofolate + H2O <=> Formate + Tetrahydrofolate (R00944, EC 3.5.1.10). Catalysed by formyltetrahydrofolate deformylase: C5F49_01085.
